Ubiquinone biosynthesis in Rheinheimera mangrovi LHK132

Genome GCF_003990335.1 (Gammaproteobacteria); 7 of 9 orthologous groups present.

- UbiC, Chorismate lyase (COG3161; EC 4.1.3.40): EK374_RS03130 (WP_127020051.1, 174 aa)
- UbiA, 4-hydroxybenzoate polyprenyltransferase (COG0382; EC 2.5.1.39): EK374_RS03135 (WP_127020053.1, 288 aa)
- UbiD, 3-polyprenyl-4-hydroxybenzoate decarboxylase catalytic subunit (COG0043; EC 4.1.1.98): EK374_RS00230 (WP_127019063.1, 503 aa)
- UbiX, 3-polyprenyl-4-hydroxybenzoate decarboxylase partner subunit (COG0163; EC 2.5.1.129): EK374_RS03980 (WP_127020347.1, 204 aa)
- UbiH, 2-polyprenyl-6-methoxyphenol hydroxylase (COG0654; EC 1.14.13.240): EK374_RS05180 (WP_127020777.1, 386 aa), EK374_RS06405 (WP_127021207.1, 409 aa), EK374_RS06410 (WP_127021209.1, 401 aa), EK374_RS15375 (WP_164731889.1, 401 aa)
- AarF, Probable protein kinase of UbiI (COG0661): EK374_RS00635 (WP_127019208.1, 540 aa)
- UbiG, 2-polyprenyl-6-hydroxyphenol methylase (COG2227; EC 2.1.1.222): EK374_RS07175 (WP_127021476.1, 602 aa), EK374_RS07595 (WP_127021631.1, 487 aa), EK374_RS08730 (WP_127022053.1, 257 aa), EK374_RS10210 (WP_127022821.1, 236 aa), EK374_RS18155 (WP_127025943.1, 572 aa)
Not found in this genome: COQ7 (COG2941), COQ4 (COG5031)
